A KEGG organism pathway
Organism: Companilactobacillus ginsenosidimutans (Prokaryotes > Bacteria > Bacilli > Companilactobacillus)
Derived from the reference map by orthology, which does not show that the pathway is active here.

Reaction sequence 1:
Step 1: 5-Phospho-alpha-D-ribose 1-diphosphate <=> 1-(5-Phospho-D-ribosyl)-ATP. 1-(5-Phospho-D-ribosyl)-ATP + Diphosphate <=> ATP + 5-Phospho-alpha-D-ribose 1-diphosphate (R01071, EC 2.4.2.17). Catalysed by ATP phosphoribosyltransferase: ABM34_11815; ATP phosphoribosyltransferase regulatory subunit: ABM34_11810.
Step 2: 1-(5-Phospho-D-ribosyl)-ATP => Phosphoribosyl-AMP. 1-(5-Phospho-D-ribosyl)-ATP + H2O <=> Phosphoribosyl-AMP + Diphosphate (R04035, EC 3.6.1.31). Catalysed by phosphoribosyl-ATP pyrophosphohydrolase: ABM34_11850.
Step 3: Phosphoribosyl-AMP => 5-(5-Phospho-D-ribosylaminoformimino)-1-(5-phosphoribosyl)-imidazole-4-carboxamide. Phosphoribosyl-AMP + H2O <=> 5-(5-Phospho-D-ribosylaminoformimino)-1-(5-phosphoribosyl)-imidazole-4-carboxamide (R04037, EC 3.5.4.19). Catalysed by phosphoribosyl-AMP cyclohydrolase: ABM34_11845.
Step 4: 5-(5-Phospho-D-ribosylaminoformimino)-1-(5-phosphoribosyl)-imidazole-4-carboxamide <=> N-(5'-Phospho-D-1'-ribulosylformimino)-5-amino-1-(5''-phospho-D-ribosyl)-4-imidazolecarboxamide (R04640, EC 5.3.1.16). Catalysed by phosphoribosylformimino-5-aminoimidazole carboxamide ribotide isomerase: ABM34_11835.
Step 5: N-(5'-Phospho-D-1'-ribulosylformimino)-5-amino-1-(5''-phospho-D-ribosyl)-4-imidazolecarboxamide => D-erythro-1-(Imidazol-4-yl)glycerol 3-phosphate. N-(5'-Phospho-D-1'-ribulosylformimino)-5-amino-1-(5''-phospho-D-ribosyl)-4-imidazolecarboxamide + L-Glutamine <=> D-erythro-1-(Imidazol-4-yl)glycerol 3-phosphate + 1-(5'-Phosphoribosyl)-5-amino-4-imidazolecarboxamide + L-Glutamate (R04558, EC 4.3.2.10). Catalysed by imidazole glycerol-phosphate synthase subunit HisF: ABM34_11840; imidazole glycerol-phosphate synthase subunit HisH: hisH (ABM34_11830).
Step 6: D-erythro-1-(Imidazol-4-yl)glycerol 3-phosphate => 3-(Imidazol-4-yl)-2-oxopropyl phosphate. D-erythro-1-(Imidazol-4-yl)glycerol 3-phosphate <=> 3-(Imidazol-4-yl)-2-oxopropyl phosphate + H2O (R03457, EC 4.2.1.19). Catalysed by imidazoleglycerol-phosphate dehydratase: hisB (ABM34_11825).
Step 7: 3-(Imidazol-4-yl)-2-oxopropyl phosphate <=> L-Histidinol phosphate. L-Histidinol phosphate + 2-Oxoglutarate <=> 3-(Imidazol-4-yl)-2-oxopropyl phosphate + L-Glutamate (R03243, EC 2.6.1.9). Catalysed by histidinol-phosphate aminotransferase: ABM34_11855.
Step 8: L-Histidinol phosphate => L-Histidinol. L-Histidinol phosphate + H2O <=> L-Histidinol + Orthophosphate (R03013, EC 3.1.3.15). Catalysed by histidinol-phosphatase (PHP family): ABM34_11805, ABM34_09385.
Step 9: L-Histidinol => L-Histidinal. L-Histidinol + NAD+ <=> L-Histidinal + NADH + H+ (R03012, EC 1.1.1.23). Catalysed by histidinol dehydrogenase: ABM34_11820.
Step 10: L-Histidinal => L-Histidine. L-Histidinal + H2O + NAD+ <=> L-Histidine + NADH + H+ (R01163, EC 1.1.1.23). Catalysed by histidinol dehydrogenase: ABM34_11820.

This pathway is Histidine metabolism - Companilactobacillus ginsenosidimutans.
KEGG pathway lgn00340
Class: Metabolism > Amino acid metabolism

Modules complete in this genome:
- Histidine biosynthesis, PRPP => histidine (M00026)
